A KEGG organism pathway
Organism: Geobacillus thermodenitrificans (Prokaryotes > Bacteria > Bacilli > Geobacillus)
Projected from a reference pathway through KEGG orthologs, so not all of it need apply to this organism.

Genes:
GTNG_1240: D-alanyl-D-alanine dipeptidase [K08641; EC 3.4.13.22]
GTNG_0198: D-alanine-D-alanine ligase [K01921; EC 6.3.2.4]
GTNG_0205: Alanine racemase [K01775; EC 5.1.1.1]
GTNG_0199: UDP-N-acetylmuramoylalanyl-D-glutamyl-2,6-diaminopimelate-D-alanyl-D-alanyl ligase [K01929; EC 6.3.2.10]
GTNG_0982: Phospho-N-acetylmuramoyl-pentapeptide transferase [K01000; EC 2.7.8.13]
GTNG_0194: UDP-N-acetylglucosamine-N-acetylmuramyl-(pentapeptide)pyrophosphoryl-undecaprenol N-acetylglucosamine transferase [K02563; EC 2.4.1.227]
GTNG_1428: Carboxypeptidase [K07260; EC 3.4.17.14]

Name of this pathway: Vancomycin resistance - Geobacillus thermodenitrificans
KEGG pathway gtn01502
Class: Human Diseases > Drug resistance: antimicrobial
